# Vitamin B6 metabolism - Haloarcula hispanica N601
KEGG pathway hhn00750
Organism: Haloarcula hispanica N601 (Prokaryotes > Archaea > Methanobacteriota > Haloarcula)
Projected from a reference pathway through KEGG orthologs, so not all of it need apply to this organism.
Class: Metabolism > Metabolism of cofactors and vitamins

Reactions
  D-Ribose 5-phosphate + D-Glyceraldehyde 3-phosphate + L-Glutamine => Pyridoxal phosphate. D-Ribose 5-phosphate + D-Glyceraldehyde 3-phosphate + L-Glutamine <=> Pyridoxal phosphate + L-Glutamate + 3 H2O + Orthophosphate (R10089, EC 4.3.3.6). Catalysed by pyridoxal 5'-phosphate synthase pdxS subunit: HISP_11530; pyridoxal 5'-phosphate synthase pdxT subunit: HISP_14270.
  O-Phospho-4-hydroxy-L-threonine => 4-Hydroxy-L-threonine. O-Phospho-4-hydroxy-L-threonine + H2O <=> 4-Hydroxy-L-threonine + Orthophosphate (R05086, EC 4.2.3.1). Catalysed by threonine synthase: HISP_03730, HISP_15655, HISP_14975, HISP_19660.

Modules complete in this genome
  Pyridoxal phosphate biosynthesis, R5P + glyceraldehyde-3P + glutamine => pyridoxal-P (M00916)
